A KEGG organism pathway
Organism: Pyrobaculum oguniense (Prokaryotes > Archaea > Thermoproteota > Pyrobaculum)
Genes are placed on KEGG's reference pathway by orthology. The organism may not use every step.

Reaction sequence 1:
1. IMP => N6-(1,2-Dicarboxyethyl)-AMP. GTP + IMP + L-Aspartate <=> GDP + Orthophosphate + N6-(1,2-Dicarboxyethyl)-AMP (R01135, EC 6.3.4.4). Catalysed by adenylosuccinate synthase: Pogu_2322.
2. N6-(1,2-Dicarboxyethyl)-AMP => AMP. N6-(1,2-Dicarboxyethyl)-AMP <=> Fumarate + AMP (R01083, EC 4.3.2.2). Catalysed by adenylosuccinate lyase: Pogu_2323.
3. AMP <=> ADP. ATP + AMP <=> 2 ADP (R00127, EC 2.7.4.3). Catalysed by adenylate kinase: Pogu_0301, Pogu_0888; adenylate kinase: Pogu_0873.
4. ADP <=> ATP. ATP + NDP <=> ADP + Nucleoside triphosphate (R00331, EC 2.7.4.6). Catalysed by nucleoside-diphosphate kinase: Pogu_1703.

Reaction sequence 2 (genes listed for only part of it):
1. 5-Phospho-alpha-D-ribose 1-diphosphate + L-Glutamine => 5-Phosphoribosylamine. 5-Phosphoribosylamine + Diphosphate + L-Glutamate <=> L-Glutamine + 5-Phospho-alpha-D-ribose 1-diphosphate + H2O (R01072, EC 2.4.2.14). Catalysed by amidophosphoribosyltransferase: Pogu_2698, Pogu_2712.
2. 5-Phosphoribosylamine => 5'-Phosphoribosylglycinamide. ATP + 5-Phosphoribosylamine + Glycine <=> ADP + Orthophosphate + 5'-Phosphoribosylglycinamide (R04144, EC 6.3.4.13). Catalysed by phosphoribosylamine---glycine ligase: Pogu_2699.
3. 5'-Phosphoribosylglycinamide => 5'-Phosphoribosyl-N-formylglycinamide. 10-Formyltetrahydrofolate + 5'-Phosphoribosylglycinamide <=> Tetrahydrofolate + 5'-Phosphoribosyl-N-formylglycinamide (R04325, EC 2.1.2.2). Catalysed by phosphoribosylglycinamide formyltransferase 1: Pogu_2695.
4. 5'-Phosphoribosyl-N-formylglycinamide => 2-(Formamido)-N1-(5'-phosphoribosyl)acetamidine. ATP + 5'-Phosphoribosyl-N-formylglycinamide + L-Glutamine + H2O <=> ADP + Orthophosphate + 2-(Formamido)-N1-(5'-phosphoribosyl)acetamidine + L-Glutamate (R04463, EC 6.3.5.3). Catalysed by phosphoribosylformylglycinamidine synthase subunit PurS: Pogu_2705; phosphoribosylformylglycinamidine synthase subunit PurQ / glutaminase: Pogu_2706; phosphoribosylformylglycinamidine synthase subunit PurL: Pogu_2711.
5. 2-(Formamido)-N1-(5'-phosphoribosyl)acetamidine => Aminoimidazole ribotide. ATP + 2-(Formamido)-N1-(5'-phosphoribosyl)acetamidine <=> ADP + Orthophosphate + Aminoimidazole ribotide (R04208, EC 6.3.3.1). Catalysed by phosphoribosylformylglycinamidine cyclo-ligase: Pogu_2697.
6. Aminoimidazole ribotide => 5-Carboxyamino-1-(5-phospho-D-ribosyl)imidazole. ATP + Aminoimidazole ribotide + HCO3- <=> ADP + Orthophosphate + 5-Carboxyamino-1-(5-phospho-D-ribosyl)imidazole (R07404, EC 6.3.4.18). Catalysed by 5-(carboxyamino)imidazole ribonucleotide synthase: Pogu_2714.
7. 5-Carboxyamino-1-(5-phospho-D-ribosyl)imidazole <=> 1-(5-Phospho-D-ribosyl)-5-amino-4-imidazolecarboxylate (R07405, EC 5.4.99.18). Catalysed by 5-(carboxyamino)imidazole ribonucleotide mutase: Pogu_2715.
8. 1-(5-Phospho-D-ribosyl)-5-amino-4-imidazolecarboxylate <=> 1-(5'-Phosphoribosyl)-5-amino-4-(N-succinocarboxamide)-imidazole. ATP + 1-(5-Phospho-D-ribosyl)-5-amino-4-imidazolecarboxylate + L-Aspartate <=> ADP + Orthophosphate + 1-(5'-Phosphoribosyl)-5-amino-4-(N-succinocarboxamide)-imidazole (R04591, EC 6.3.2.6). Catalysed by phosphoribosylaminoimidazole-succinocarboxamide synthase: Pogu_2694.
9. 1-(5'-Phosphoribosyl)-5-amino-4-(N-succinocarboxamide)-imidazole <=> 1-(5'-Phosphoribosyl)-5-amino-4-imidazolecarboxamide. 1-(5'-Phosphoribosyl)-5-amino-4-(N-succinocarboxamide)-imidazole <=> Fumarate + 1-(5'-Phosphoribosyl)-5-amino-4-imidazolecarboxamide (R04559, EC 4.3.2.2). Catalysed by adenylosuccinate lyase: Pogu_2323.
10. 1-(5'-Phosphoribosyl)-5-amino-4-imidazolecarboxamide => 1-(5'-Phosphoribosyl)-5-formamido-4-imidazolecarboxamide. Formate + ATP + 1-(5'-Phosphoribosyl)-5-amino-4-imidazolecarboxamide <=> ADP + Orthophosphate + 1-(5'-Phosphoribosyl)-5-formamido-4-imidazolecarboxamide (R06975, EC 6.3.4.23). Catalysed by 5-formaminoimidazole-4-carboxamide-1-(beta)-D-ribofuranosyl 5'-monophosphate synthetase: Pogu_2597, Pogu_2600.
11. 1-(5'-Phosphoribosyl)-5-formamido-4-imidazolecarboxamide <=> IMP. Reaction R01127. No gene is listed for this step.

Reaction sequence 3:
1. ADP => dADP. dADP + Thioredoxin disulfide + H2O <=> Thioredoxin + ADP (R02017, EC 1.17.4.1). Catalysed by ribonucleoside-diphosphate reductase alpha chain: Pogu_0468.
2. dADP <=> dATP. ATP + dADP <=> ADP + dATP (R01137, EC 2.7.4.6). Catalysed by nucleoside-diphosphate kinase: Pogu_1703.
3. New starting compound: GDP => dGDP. dGDP + Thioredoxin disulfide + H2O <=> GDP + Thioredoxin (R02019, EC 1.17.4.1). Catalysed by ribonucleoside-diphosphate reductase alpha chain: Pogu_0468.
4. dGDP <=> dGTP. ATP + dGDP <=> ADP + dGTP (R01857, EC 2.7.4.6). Catalysed by nucleoside-diphosphate kinase: Pogu_1703.
5. New starting compound: CDP => dCDP. dCDP + Thioredoxin disulfide + H2O <=> Thioredoxin + CDP (R02024, EC 1.17.4.1). Catalysed by ribonucleoside-diphosphate reductase alpha chain: Pogu_0468.
6. dCDP => dCTP. ATP + dCDP <=> ADP + dCTP (R02326, EC 2.7.4.6). Catalysed by nucleoside-diphosphate kinase: Pogu_1703.
7. New starting compound: UDP => dUDP. dUDP + Thioredoxin disulfide + H2O <=> Thioredoxin + UDP (R02018, EC 1.17.4.1). Catalysed by ribonucleoside-diphosphate reductase alpha chain: Pogu_0468.
8. dUDP => dUTP. ATP + dUDP <=> ADP + dUTP (R02331, EC 2.7.4.6). Catalysed by nucleoside-diphosphate kinase: Pogu_1703.

Reaction sequence 4 (genes listed for only part of it):
1. IMP => Xanthosine 5'-phosphate. Reaction R01130. No gene is listed for this step.
2. Xanthosine 5'-phosphate => GMP. ATP + Xanthosine 5'-phosphate + Ammonia <=> AMP + Diphosphate + GMP (R01230, EC 6.3.5.2). Catalysed by GMP synthase (glutamine-hydrolysing): Pogu_0360. Alternatively: ATP + Xanthosine 5'-phosphate + L-Glutamine + H2O <=> AMP + Diphosphate + GMP + L-Glutamate (R01231, EC 6.3.5.2). Catalysed by GMP synthase (glutamine-hydrolysing): Pogu_0360.
3. GMP <=> GDP. Reaction R00332. No gene is listed for this step.
4. GDP <=> GTP. ATP + GDP <=> ADP + GTP (R00330, EC 2.7.4.6). Catalysed by nucleoside-diphosphate kinase: Pogu_1703.

Further reactions:
  IMP => Inosine. IMP + H2O <=> Inosine + Orthophosphate (R01126, EC 3.1.3.5). Catalysed by 5'/3'-nucleotidase: Pogu_0170, Pogu_1332.
  AMP => Adenosine. AMP + H2O <=> Adenosine + Orthophosphate (R00183, EC 3.1.3.5). Catalysed by 5'/3'-nucleotidase: Pogu_0170, Pogu_1332.
  GMP => Guanosine. GMP + H2O <=> Guanosine + Orthophosphate (R01227, EC 3.1.3.5). Catalysed by 5'/3'-nucleotidase: Pogu_0170, Pogu_1332.
  D-Ribose 5-phosphate => 5-Phospho-alpha-D-ribose 1-diphosphate. ATP + D-Ribose 5-phosphate <=> AMP + 5-Phospho-alpha-D-ribose 1-diphosphate (R01049, EC 2.7.6.1). Catalysed by ribose-phosphate pyrophosphokinase: Pogu_0867.
  dAMP <=> dADP. ATP + dAMP <=> ADP + dADP (R01547, EC 2.7.4.3). Catalysed by adenylate kinase: Pogu_0301, Pogu_0888; adenylate kinase: Pogu_0873.
  dAMP <=> Deoxyadenosine. dAMP + H2O <=> Deoxyadenosine + Orthophosphate (R02088, EC 3.1.3.5). Catalysed by 5'/3'-nucleotidase: Pogu_0170, Pogu_1332.
  Xanthosine 5'-phosphate => Xanthosine. Xanthosine 5'-phosphate + H2O <=> Xanthosine + Orthophosphate (R02719, EC 3.1.3.5). Catalysed by 5'/3'-nucleotidase: Pogu_0170, Pogu_1332.
  Carbamoyl phosphate => HCO3- + Ammonia. ATP + Ammonia + HCO3- <=> ADP + Carbamoyl phosphate + H2O (R00150, EC 2.7.2.2). Catalysed by carbamate kinase: Pogu_1697.
  ADP => P1,P4-Bis(5'-adenosyl)tetraphosphate. ADP + ATP <=> Orthophosphate + P1,P4-Bis(5'-adenosyl)tetraphosphate (R00126, EC 2.7.7.53). Catalysed by ATP adenylyltransferase: Pogu_0145, Pogu_0546.
  P1,P4-Bis(5'-adenosyl)tetraphosphate => ATP. P1,P4-Bis(5'-adenosyl)tetraphosphate + H2O <=> ATP + AMP (R00184, EC 3.6.1.17). Catalysed by bis(5'-nucleosidyl)-tetraphosphatase: Pogu_2509, Pogu_2686.
  ATP => ADP. ATP + H2O <=> ADP + Orthophosphate (R00086, EC 3.6.1.15). Catalysed by nucleoside-triphosphatase: Pogu_0417.
  ATP => 3',5'-Cyclic AMP. ATP <=> 3',5'-Cyclic AMP + Diphosphate (R00089, EC 4.6.1.1). Catalysed by adenylate cyclase, class 2: Pogu_2414.
  dGTP => dGMP. dGTP + H2O <=> dGMP + Diphosphate (R01855, EC 3.6.1.-). Catalysed by XTP/dITP diphosphohydrolase: Pogu_0646.
  dGMP <=> Deoxyguanosine. dGMP + H2O <=> Deoxyguanosine + Orthophosphate (R01968, EC 3.1.3.5). Catalysed by 5'/3'-nucleotidase: Pogu_0170, Pogu_1332.
  N6-Succino-2-amino-2'-deoxyadenylate => dZMP. N6-Succino-2-amino-2'-deoxyadenylate <=> dZMP + Fumarate (R12851, EC 4.3.2.2). Catalysed by adenylosuccinate lyase: Pogu_2323.
  dZDP => dZTP. dZDP + ATP <=> dZTP + ADP (R12853, EC 2.7.4.6). Catalysed by nucleoside-diphosphate kinase: Pogu_1703.
  GTP => 3',5'-Cyclic GMP. GTP <=> 3',5'-Cyclic GMP + Diphosphate (R00434, EC 4.6.1.1). Catalysed by adenylate cyclase, class 2: Pogu_2414.
  GTP => P1,P4-Bis(5'-guanosyl) tetraphosphate. P1,P4-Bis(5'-guanosyl) tetraphosphate + H2O <=> GTP + GMP (R01232, EC 3.6.1.17). Catalysed by bis(5'-nucleosidyl)-tetraphosphatase: Pogu_2509, Pogu_2686.
  ITP => IDP. ITP + H2O <=> IDP + Orthophosphate (R00719, EC 3.6.1.73). Catalysed by inosine/xanthosine triphosphatase: Pogu_1466.
  IDP <=> ITP. ATP + IDP <=> ADP + ITP (R00722, EC 2.7.4.6). Catalysed by nucleoside-diphosphate kinase: Pogu_1703.
  ITP => IMP. ITP + H2O <=> IMP + Diphosphate (R00720, EC 3.6.1.66). Catalysed by XTP/dITP diphosphohydrolase: Pogu_0646.
  ADP-ribose => D-Ribose 5-phosphate. ADP-ribose + H2O <=> AMP + D-Ribose 5-phosphate (R01054, EC 3.6.1.13, 3.6.1.-). Catalysed by ADP-ribose diphosphatase: Pogu_1502, Pogu_1804.
  P1,P4-Bis(5'-xanthosyl) tetraphosphate => XTP. P1,P4-Bis(5'-xanthosyl) tetraphosphate + H2O <=> XTP + Xanthosine 5'-phosphate (R02805, EC 3.6.1.17). Catalysed by bis(5'-nucleosidyl)-tetraphosphatase: Pogu_2509, Pogu_2686.
  XTP => Xanthosine 5'-phosphate. XTP + H2O <=> Xanthosine 5'-phosphate + Diphosphate (R02720, EC 3.6.1.66). Catalysed by XTP/dITP diphosphohydrolase: Pogu_0646.
  dIDP <=> dITP. ATP + dIDP <=> ADP + dITP (R03530, EC 2.7.4.6). Catalysed by nucleoside-diphosphate kinase: Pogu_1703.
  dITP => 2'-Deoxyinosine 5'-phosphate. dITP + H2O <=> 2'-Deoxyinosine 5'-phosphate + Diphosphate (R03531, EC 3.6.1.66). Catalysed by XTP/dITP diphosphohydrolase: Pogu_0646.
  3'-AMP => Adenosine. 3'-AMP + H2O <=> Adenosine + Orthophosphate (R01562, EC 3.1.3.6). Catalysed by 5'/3'-nucleotidase: Pogu_0170, Pogu_1332.
  Guanosine 3'-phosphate => Guanosine. Guanosine 3'-phosphate + H2O <=> Guanosine + Orthophosphate (R02148, EC 3.1.3.6). Catalysed by 5'/3'-nucleotidase: Pogu_0170, Pogu_1332.
  Sulfate => Adenylyl sulfate. ATP + Sulfate <=> Diphosphate + Adenylyl sulfate (R00529, EC 2.7.7.4). Catalysed by sulfate adenylyltransferase: Pogu_0981.
  Adenylyl sulfate => P1,P4-Bis(5'-adenosyl)tetraphosphate. Adenylyl sulfate + ATP <=> Sulfate + P1,P4-Bis(5'-adenosyl)tetraphosphate (R01618, EC 2.7.7.53). Catalysed by ATP adenylyltransferase: Pogu_0145, Pogu_0546.

Compounds on the reference map, across all species:
ATP; ADP; CO2; Ammonia; AMP; GDP; Glycine; DNA; GTP; RNA; Glyoxylate; 3'-Phosphoadenylyl sulfate; Adenosine 3',5'-bisphosphate; Sulfate; L-Glutamine; ITP; Urea; IDP; D-Ribose 5-phosphate; 5-Phospho-alpha-D-ribose 1-diphosphate; IMP; dATP; GMP; Adenine; Carbamoyl phosphate; dADP; Oxalate; Adenosine; Adenylyl sulfate; Guanine; Hypoxanthine; dGTP; HCO3-; Inosine; ADP-ribose; Deoxyguanosine; dAMP; dGDP; dGMP; Urate; Xanthine; Guanosine; Allantoate; Deoxyadenosine; 3',5'-Cyclic AMP; (S)-Ureidoglycolate; alpha-D-Ribose 1-phosphate; Xanthosine 5'-phosphate; XTP; Oxalureate; 3',5'-Cyclic GMP; Guanosine 3',5'-bis(diphosphate); P1,P4-Bis(5'-adenosyl)tetraphosphate; P1,P4-Bis(5'-guanosyl) tetraphosphate; dIDP; dITP; 3'-AMP; Oxamate; Xanthosine; (S)-Ureidoglycine; (R)(-)-Allantoin; (S)-Allantoin; 2',3'-Cyclic AMP; N-Formiminoglycine; 5-Phosphoribosylamine; Aminoimidazole ribotide; Adenosine tetraphosphate; Inosine 5'-tetraphosphate; N6-(1,2-Dicarboxyethyl)-AMP; 5'-Phosphoribosylglycinamide; 5-Amino-4-imidazolecarboxyamide; 5'-Phosphoribosyl-N-formylglycinamide; P1,P4-Bis(5'-xanthosyl) tetraphosphate; Guanosine 3'-diphosphate 5'-triphosphate; 2-(Formamido)-N1-(5'-phosphoribosyl)acetamidine; 1-(5'-Phosphoribosyl)-5-amino-4-imidazolecarboxamide; 1-(5'-Phosphoribosyl)-5-formamido-4-imidazolecarboxamide; 1-(5-Phospho-D-ribosyl)-5-amino-4-imidazolecarboxylate; 1-(5'-Phosphoribosyl)-5-amino-4-(N-succinocarboxamide)-imidazole; 5-Aminoimidazole; Deoxyinosine; Urate-3-ribonucleoside; 5-Ureido-4-imidazole carboxylate; 5-Amino-4-imidazole carboxylate; Acetyl adenylate; Guanosine 3'-phosphate; 2',3'-Cyclic GMP; Imidazolone; 2'-Deoxyinosine 5'-phosphate; P1,P3-Bis(5'-adenosyl) triphosphate; 5'-Benzoylphosphoadenosine; 5'-Butyrylphosphoinosine; 5-Hydroxyisourate; 5-Hydroxy-2-oxo-4-ureido-2,5-dihydro-1H-imidazole-5-carboxylate; 5-Carboxyamino-1-(5-phospho-D-ribosyl)imidazole; N6-Succino-2-amino-2'-deoxyadenylate; dZMP; dZDP; dZTP; 8-Hydroxyadenine; 2,8-Dihydroxyadenine

The pathway described above: Purine metabolism - Pyrobaculum oguniense
KEGG pathway pog00230
Class: Metabolism > Nucleotide metabolism

Modules complete in this genome:
  Adenine ribonucleotide biosynthesis, IMP => ADP,ATP (M00049)
  PRPP biosynthesis, ribose-5P => PRPP (M00005)

Related pathways:
  Pentose phosphate pathway; Arginine biosynthesis; Alanine, aspartate and glutamate metabolism; Glycine, serine and threonine metabolism; Histidine metabolism; Glyoxylate and dicarboxylate metabolism; Thiamine metabolism; Riboflavin metabolism; Folate biosynthesis
